Methionine biosynthesis in Citrobacter freundii CFNIH1

Genome GCA_000648515.1 (Gammaproteobacteria); 7 of 10 orthologous groups present.

- ThrA, Homoserine dehydrogenase (COG0460; EC 1.1.1.3): CFNIH1_07320 (AHY11330.1, 810 aa), CFNIH1_09735 (AHY11774.1, 820 aa)
  (1) L-homoserine + NAD(+) = L-aspartate 4-semialdehyde + NADH + H(+). (2) L-homoserine + NADP(+) = L-aspartate 4-semialdehyde + NADPH + H(+)
- MetA, Homoserine O-succinyltransferase (COG1897; EC 2.3.1.46): CFNIH1_07660 (AHY11386.1, 309 aa)
  L-homoserine + succinyl-CoA = O-succinyl-L-homoserine + CoA
- MetC, Cystathionine gamma-synthase (COG0626; EC 2.5.1.48): CFNIH1_02305 (AHY10387.1, 395 aa), CFNIH1_05280 (AHY10949.1, 398 aa), CFNIH1_07315 (AHY11329.1, 386 aa), CFNIH1_09340 (AHY11703.1, 396 aa)
  O-succinyl-L-homoserine + L-cysteine = L,L-cystathionine + succinate + H(+)
- MetE, Methionine synthase II (cobalamin-independent) (COG0620; EC 2.1.1.14): CFNIH1_03720 (AHY10656.1, 753 aa)
  5-methyltetrahydropteroyltri-L-glutamate + L-homocysteine = tetrahydropteroyltri-L-glutamate + L-methionine
- MetH1, Methionine synthase I (cobalamin-dependent), methyltransferase domain (COG0646; EC 2.1.1.13): CFNIH1_07685 (AHY11391.1, 1227 aa)
  (6S)-5-methyl-5,6,7,8-tetrahydrofolate + L-homocysteine = (6S)-5,6,7,8-tetrahydrofolate + L-methionine
- MetH2, Methionine synthase I, cobalamin-binding domain (COG1410; EC 2.1.1.13): CFNIH1_07685 (AHY11391.1, 1227 aa)
  (6S)-5-methyl-5,6,7,8-tetrahydrofolate + L-homocysteine = (6S)-5,6,7,8-tetrahydrofolate + L-methionine
- MetK, S-adenosylmethionine synthetase (COG0192; EC 2.5.1.6): CFNIH1_01685 (AHY10274.1, 384 aa)
  L-methionine + ATP + H2O = S-adenosyl-L-methionine + phosphate + diphosphate
Not found in this genome: MET2 (COG2021), MET17 (COG2873), MetK2 (COG1812)
